Tetrahydrofolate interconversion in Endobacterium cereale

Class: One-carbon metabolism. Proteins placed by automatic annotation (unreviewed entries).

Member: glycine hydroxymethyltransferase (EC 2.1.2.1); D-alanine 2-hydroxymethyltransferase (EC 2.1.2.7). Genes: glyA (GAO09_09200, A0A6A8A6D3)
  (6R)-5,10-methylene-5,6,7,8-tetrahydrofolate + glycine + H2O = (6S)-5,6,7,8-tetrahydrofolate + L-serine [RHEA:15481]
  (6R)-5,10-methylene-5,6,7,8-tetrahydrofolate + D-alanine + H2O = 2-methylserine + (6S)-5,6,7,8-tetrahydrofolate [RHEA:10064]
Member: methylenetetrahydrofolate reductase (NADH) (EC 1.5.1.54); methylenetetrahydrofolate reductase [NAD(P)H] (EC 1.5.1.20). Genes: metF (GAO09_14095, A0A6A8AB86)
  (6S)-5-methyl-5,6,7,8-tetrahydrofolate + NAD(+) = (6R)-5,10-methylene-5,6,7,8-tetrahydrofolate + NADH + H(+) [RHEA:19821]
Member: formate--tetrahydrofolate ligase (EC 6.3.4.3). Genes: fhs (GAO09_27260, A0A6A8AJ27)
  (6S)-5,6,7,8-tetrahydrofolate + formate + ATP = (6R)-10-formyltetrahydrofolate + ADP + phosphate [RHEA:20221]
Member: methylenetetrahydrofolate dehydrogenase (NADP(+)) (EC 1.5.1.5); methenyltetrahydrofolate cyclohydrolase (EC 3.5.4.9). Genes: folD (GAO09_10090, A0A6A8AB23), folD (GAO09_18680, A0A6A8AE19)
  (6R)-5,10-methylene-5,6,7,8-tetrahydrofolate + NADP(+) = (6R)-5,10-methenyltetrahydrofolate + NADPH [RHEA:22812]
  (6R)-5,10-methenyltetrahydrofolate + H2O = (6R)-10-formyltetrahydrofolate + H(+) [RHEA:23700]
